7,8-dihydroneopterin triphosphate biosynthesis in Actinomadura kijaniata

Class: Cofactor biosynthesis. Proteins placed by automatic annotation (unreviewed entries).

Sub-pathway: 7,8-dihydroneopterin triphosphate from GTP
Step 1 of 1: GTP cyclohydrolase I (EC 3.5.4.16). Genes: HNR61_008070 (A0A7W3LXY9), folE (HNR61_005801, A0A7W3QP01), folE (HNR61_007556, A0A7W3QQM8)
  GTP + H2O = 7,8-dihydroneopterin 3'-triphosphate + formate + H(+) [RHEA:17473]
